One subsystem of AGORA2 Raoultella planticola ATCC 33531, a genome-scale metabolic model of Raoultella planticola ATCC 33531, version 2.01: 12 reactions and 16 genes.

- Water + Lactose 6-phosphate ⇌ 6-Phospho-D-galactose + beta D-glucose in the cytosol. 6-phospho-beta-galactosidase (EC 3.2.1.85), encoded by g.242501.CDS.5266. MetaNetX MNXR59466.
- 6-Phospho-D-galactose ⇌ D-Tagatose 6-phosphate in the cytosol. galactose-6-phosphate isomerase (EC 5.3.1.26), encoded by g.242501.CDS.472. MetaNetX MNXR55526.
- Galactitol 1-phosphate + Nicotinamide adenine dinucleotide ⇌ proton + Nicotinamide adenine dinucleotide - reduced + D-Tagatose 6-phosphate in the cytosol. Galactitol-1-phosphate dehydrogenase (EC 1.1.1.251), encoded by g.242501.CDS.1832 or g.242501.CDS.1832. MetaNetX MNXR2713.
- 2-Dehydro-3-deoxy-D-galactonate + ATP → 2-Dehydro-3-deoxy-D-galactonate 6-phosphate + ADP + proton in the cytosol. 2-dehydro-3-deoxygalactonokinase (EC 2.7.1.58), encoded by g.242501.CDS.1721. MetaNetX MNXR33792.
- 2-Dehydro-3-deoxy-D-galactonate 6-phosphate ⇌ Glyceraldehyde 3-phosphate + Pyruvate in the cytosol. 2-dehydro-3-deoxy-6-phosphogalactonate aldolase (EC 4.1.2.21), encoded by g.242501.CDS.1114 or g.242501.CDS.1524. MetaNetX MNXR55208.
- D-Tagatose 1,6-biphosphate ⇌ Dihydroxyacetone phosphate + Glyceraldehyde 3-phosphate in the cytosol. Tagatose-bisphosphate aldolase (EC 4.1.2.40), encoded by g.242501.CDS.1374 or g.242501.CDS.230. MetaNetX MNXR51075.
- Water + Lactose → D-Galactose + D-glucose in the cytosol. b-galactosidase (EC 3.2.1.23), encoded by (g.242501.CDS.165 or g.242501.CDS.5272 or g.242501.CDS.3399) or (g.242501.CDS.165 or g.242501.CDS.3399 or g.242501.CDS.5272). MetaNetX MNXR93705.
- ATP + D-Galactose → ADP + D-galactopyranose 1-phosphate + proton in the cytosol. Galactokinase (EC 2.7.1.6), encoded by g.242501.CDS.4112. MetaNetX MNXR32659.
- D-galactopyranose 1-phosphate + proton + UTP ⇌ Diphosphate + UDP-D-galactose(2-) in the cytosol. Galactose-1-Phosphate Uridylyltransferase (EC 2.7.7.10, 2.7.7.64), encoded by g.242501.CDS.4327. Rhea 14212; KEGG R00502; MetaNetX MNXR100014.
- UDPglucose ⇌ UDP-D-galactose(2-) in the cytosol. UDPglucose 4-Epimerase (EC 5.1.3.2), encoded by g.242501.CDS.4250. KEGG R00291; MetaNetX MNXR105057.
- D-galactopyranose 1-phosphate + UDPglucose ⇌ D-Glucose 1-phosphate + UDP-D-galactose(2-) in the cytosol. UDPglucose-Hexose-1-Phosphate Uridylyltransferase (EC 2.7.7.12), no gene assigned. KEGG R00955; MetaNetX MNXR105090.
- D-Glucose 1-phosphate + proton + UTP ⇌ Diphosphate + UDPglucose in the cytosol. UTP-Glucose-1-Phosphate Uridylyltransferase (EC 2.7.7.9), encoded by g.242501.CDS.2996 or g.242501.CDS.2906. MetaNetX MNXR69105.

Subsystem: Galactose metabolism